# Coenzyme metabolism > thiamine pyrophosphate biosynthesis > hydroxymethylpyrimidine diphosphate biosynthesis

Organism: Carica papaya
Source: MapMan bin assignment (PLAZA 5.0)

Coenzyme metabolism > thiamine pyrophosphate biosynthesis > hydroxymethylpyrimidine diphosphate biosynthesis > hydroxymethylpyrimidine phosphate synthase (ThiC) (1):
Cpa.g.sc112.53

Coenzyme metabolism > thiamine pyrophosphate biosynthesis > hydroxymethylpyrimidine diphosphate biosynthesis > bifunctional hydroxymethylpyrimidine kinase and thiamine-phosphate diphosphorylase (Th1) (4):
- Cpa.g.sc31.109
- Cpa.g.sc31.106
- Cpa.g.c34456.1
- Cpa.g.sc31.103

Coenzyme metabolism > thiamine pyrophosphate biosynthesis > hydroxymethylpyrimidine diphosphate biosynthesis > thiamine monophosphate phosphatase (Th2) (3):
Cpa.g.sc87.32, Cpa.g.sc87.31, Cpa.g.sc51.3

Identifier: 7.2.1
Parent bin: Coenzyme metabolism > thiamine pyrophosphate biosynthesis
Child terms with annotated genes: Coenzyme metabolism > thiamine pyrophosphate biosynthesis > hydroxymethylpyrimidine diphosphate biosynthesis > hydroxymethylpyrimidine phosphate synthase (ThiC) (1); Coenzyme metabolism > thiamine pyrophosphate biosynthesis > hydroxymethylpyrimidine diphosphate biosynthesis > bifunctional hydroxymethylpyrimidine kinase and thiamine-phosphate diphosphorylase (Th1) (4); Coenzyme metabolism > thiamine pyrophosphate biosynthesis > hydroxymethylpyrimidine diphosphate biosynthesis > thiamine monophosphate phosphatase (Th2) (3)
